MapMan bin: RNA processing > organelle machinery > RNA modification > C-to-U RNA editing > PPR-type RNA editing factor activities > RNA editing factor (CRR2)
Species: Cenchrus purpureus
Database: MapMan bin assignment (PLAZA 5.0)
Identifier: 16.11.3.3.4.62
Parent bin: RNA processing > organelle machinery > RNA modification > C-to-U RNA editing > PPR-type RNA editing factor activities

Genes assigned to this bin (2):
- GWHGAORA026601
- GWHGAORA045445
